EMBL GEMs Halomonas smyrnensis AAD6: genome-scale metabolic model of Halomonas smyrnensis AAD6
Built automatically with CarveMe from the RefSeq genome (Machado et al. 2018, PMID 30192979).

The model has 1935 reactions, 1367 metabolites and 903 genes. Metabolites by compartment: cytosol 860, periplasm 282, extracellular space 225.
The model file names no subsystems; reactions are grouped by the subsystem or pathway that their identifiers have in BiGG, VMH, KEGG or MetaCyc, so a group may be only a fragment of its pathway.

Subsystems (reactions, genes):
- Exchange and demand reactions: 223, 0
- Glycerophospholipid metabolism: 179, 24
- Transport, Outer Membrane Porin: 164, 5
- Transport, Inner Membrane: 163, 80
- Cofactor and Prosthetic Group Biosynthesis: 140, 124
- Cell Envelope Biosynthesis: 109, 42
- Nucleotide Salvage Pathway: 87, 57
- Alternate Carbon Metabolism: 81, 78
- Transport: 66, 75
- Membrane Lipid Metabolism: 50, 22
- Inorganic Ion Transport and Metabolism: 38, 32
- Arginine and proline metabolism: 37, 38
- Transport, extracellular: 36, 33
- Lipopolysaccharide Biosynthesis / Recycling: 35, 21
- Murein Recycling: 34, 26
- Transport, Outer Membrane: 29, 14
- Oxidative Phosphorylation: 25, 45
- PHAs Metabolism: 24, 2
- Valine, leucine, and isoleucine metabolism: 20, 16
- Purine and Pyrimidine Biosynthesis: 20, 21
- Tyrosine, Tryptophan, and Phenylalanine Metabolism: 19, 21
- Lysine metabolism: 16, 11
- Methionine Metabolism: 16, 16
- Reactions with no subsystem: 16, 9
- Glycolysis / Gluconeogenesis: 13, 24
- Cysteine Metabolism: 12, 19
- Threonine and Lysine Metabolism: 12, 14
- Pentose phosphate pathway: 12, 10
- Nitrogen metabolism: 11, 7
- Citric Acid Cycle: 11, 18
- Murein Biosynthesis: 11, 8
- Glycine and Serine Metabolism: 10, 15
- Histidine metabolism: 10, 14
- Folate Metabolism: 9, 10
- Alanine and Aspartate Metabolism: 8, 11
- 4 hydroxyphenylacetate catabolism: 7, 6
- Tyrosine metabolism: 7, 4
- Pyruvate metabolism: 7, 9
- Anaplerotic Reactions: 7, 8
- Carbohydrates and related molecules: 6, 4
- Aromatic Compounds Degradation, B Ketoadipate pathway: 5, 1
- Amino acids and related molecules: 5, 4
- Valine, leucine and isoleucine degradation: 5, 1
- TCA cycle: 4, 5
- Sulfur metabolism: 4, 1
- Methylglyoxal Metabolism: 4, 10
- Glutamate metabolism: 4, 5
- Glyoxylate Metabolism: 4, 3
- Glycine, serine, alanine, and threonine metabolism: 4, 3
- NAD Metabolism: 4, 2
- Aromatic Acid Breakdown: 3, 5
- Lipids: 3, 1
- Fatty Acid Degradation: 3, 4
- Vitamins and Cofactor Biosynthesis: 3, 2
- Butanoate metabolism: 3, 2
- Amino Acid Metabolism: 3, 4
- Glycerolipid metabolism: 3, 4
- Nucleotide Metabolism: 3, 2
- Nucleotides: 3, 3
- Putative Transporters: 3, 2
- Folate biosynthesis: 3, 2
- Pyrimidine catabolism: 3, 1
- Fatty acid activation: 3, 2
- Central Metabolism: 3, 6
- Galactose metabolism: 3, 0
- Glyoxylate and dicarboxylate metabolism: 3, 6
- Glycolysis: 2, 2
- Propanoate metabolism: 2, 5
- 1 2 Propanediol Catabolism: 2, 2
- Purine metabolism: 2, 3
- Glycine, serine and threonine metabolism: 2, 3
- Alternate Carbon and Nitrogen source, Amines and Polyamines Metabolism: 2, 2
- Starch and sucrose metabolism: 2, 1
- Aromatic Compound degradation: 2, 0
- Transport, ABC system: 2, 11
- Pyrimidine metabolism: 2, 2
- Riboflavin metabolism: 2, 3
- Phosphate and sulfur: 2, 1
- Glutathione metabolism: 2, 1
- Biomass and maintenance functions: 2, 3
- Gluconeogenesis: 2, 2
- Phenylalanine metabolism: 2, 1
- Respiration: 2, 2
- Benzoate degradation: 1, 1
- Urea cycle and metabolism of amino groups: 1, 1
- IMP Biosynthesis: 1, 2
- Redox Metabolism: 1, 2
- Other Amino Acid Metabolism: 1, 2
- Other function: 1, 1
- Tetrahydrobiopterin: 1, 0
- Methane metabolism: 1, 6
- Energy Metabolism: 1, 0
- Membrane bioenergetics: 1, 1
- Calvin cycle/Pentose phosphate pathway: 1, 1
- Terpenoid backbone biosynthesis: 1, 1
- Channel-type facilitator: 1, 6
- Polyprenyl Metabolism: 1, 1
- Inositol Metabolism: 1, 1
- Respiratory chain: 1, 1
- Other: 1, 0
- Nitrite metabolism: 1, 1
- Homogentisate Pathway: 1, 1
- Fatty Acid Metabolism: 1, 0
- Vitamin B6 metabolism: 1, 2
- Pyridoxine Metabolism: 1, 1
- Alternate Carbon source: 1, 0
- Oxidoreduction of electron transfer metabolites: 1, 1
- SUCC transport: 1, 1
- Cofactor and Prosthetic Group Metabolism: 1, 4
- Thiamine metabolism: 1, 1
- Tryptophan metabolism: 1, 2
- UREA CYCLE: 1, 3
- Nucleotides and nucleic acids: 1, 2

Biomass reaction Biomass reaction: 0.000215957 10-Formyltetrahydrofolate + 0.497466 L-Alanine + 0.000215957 S-Adenosyl-L-methionine + 0.286451 L-Arginine + 0.233442 L-Asparagine + 0.233442 L-Aspartate + 52.4155 ATP + 0.00504062 Calcium + 0.00504062 Chloride + 0.000557809 Coenzyme A + 9.68419e-05 Co2+ + 0.129292 CTP + 0.000686609 Cu2+ + 0.0886878 L-Cysteine + 0.0253397 DATP + 0.0261638 DCTP + 0.0261638 DGTP + 0.0253397 DTTP + 0.000215957 Flavin adenine dinucleotide oxidized + 0.00650293 Fe2+ + 0.00756142 Fe3+ + 0.254849 L-Glutamine + 0.254849 L-Glutamate + 0.59329 Glycine + 0.208303 GTP + 47.0666 H2O + 0.0917461 L-Histidine + 0.281354 L-Isoleucine + 0.189029 Potassium + 0.436303 L-Leucine + 0.332324 L-Lysine + 0.148832 L-Methionine + 0.00840103 Magnesium + 0.000215957 5,10-Methylenetetrahydrofolate + 0.000669178 Mn2+ + 9.68419e-05 Menaquinol 8 + 0.00177318 Nicotinamide adenine dinucleotide + 0.000432883 Nicotinamide adenine dinucleotide phosphate + 0.179414 L-Phenylalanine + 0.214074 L-Proline + 0.000215957 Pyridoxal 5'-phosphate + 0.000215957 Riboflavin + 0.208977 L-Serine + 0.004201 Sulfate + 0.000215957 5,6,7,8-Tetrahydrofolate + 0.000215957 Thiamine diphosphate + 0.245675 L-Threonine + 0.0550478 L-Tryptophan + 0.133541 L-Tyrosine + 0.0968419 Undecaprenyl-diphospho-N-acetylmuramoyl-(N-acetylglucosamine)-L-ala-D-glu-meso-2,6-diaminopimeloyl-D-ala-D-ala + 0.139553 UTP + 0.409798 L-Valine + 0.000330231 Zinc => 52.2462 ADP + 52.2462 H+ + 52.242 Phosphate + 0.749462 Diphosphate